D-glycero-D-manno-heptose 7-phosphate biosynthesis in Oceanospirillum sediminis

Class: Carbohydrate biosynthesis. Proteins placed by automatic annotation (unreviewed entries).

Sub-pathway: D-glycero-alpha-D-manno-heptose 7-phosphate and D-glycero-beta-D-manno-heptose 7-phosphate from sedoheptulose 7-phosphate
Step 1 of 1: D-sedoheptulose-7-phosphate isomerase (EC 5.3.1.28). Genes: gmhA (H4O21_03665, A0A839IN39)
  2 D-sedoheptulose 7-phosphate = D-glycero-alpha-D-manno-heptose 7-phosphate + D-glycero-beta-D-manno-heptose 7-phosphate [RHEA:27489]
